Protoporphyrin-IX biosynthesis in Xylona heveae TC161

Class: Porphyrin-containing compound metabolism. Proteins placed by automatic annotation (unreviewed entries).

Sub-pathway: 5-aminolevulinate from glycine
Step 1 of 1: 5-aminolevulinate synthase (EC 2.3.1.37). Genes: L228DRAFT_253087 (A0A165GSR1)
  succinyl-CoA + glycine + H(+) = 5-aminolevulinate + CO2 + CoA [RHEA:12921]

Sub-pathway: coproporphyrinogen-III from 5-aminolevulinate
Step 1 of 4: porphobilinogen synthase (EC 4.2.1.24). Genes: L228DRAFT_266081 (A0A165J1M9)
  2 5-aminolevulinate = porphobilinogen + 2 H2O + H(+) [RHEA:24064]
Step 2 of 4: hydroxymethylbilane synthase (EC 2.5.1.61). Genes: L228DRAFT_216941 (A0A165JWZ0)
  4 porphobilinogen + H2O = hydroxymethylbilane + 4 NH4(+) [RHEA:13185]
Step 4 of 4: uroporphyrinogen decarboxylase (EC 4.1.1.37). Genes: L228DRAFT_279200 (A0A165J9L9)
  uroporphyrinogen III + 4 H(+) = coproporphyrinogen III + 4 CO2 [RHEA:19865]
  uroporphyrinogen I + 4 H(+) = coproporphyrinogen I + 4 CO2 [RHEA:31239]

Sub-pathway: protoporphyrin-IX from protoporphyrinogen-IX
Step 1 of 1: protoporphyrinogen oxidase (EC 1.3.3.4). Genes: L228DRAFT_268857 (A0A165GN31)
  protoporphyrinogen IX + 3 O2 = protoporphyrin IX + 3 H2O2 [RHEA:25576]

Not placed at a step:
Other members. Genes: L228DRAFT_249480 (A0A165F8A7), L228DRAFT_283934 (A0A165G6T5)
